L-lysine biosynthesis via AAA pathway in Halorubrum hochstenium ATCC 700873

Class: Amino-acid biosynthesis. Proteins placed by automatic annotation (unreviewed entries).

Sub-pathway: L-lysine from L-alpha-aminoadipate (Thermus route)
Step 2 of 5: [amino-group carrier protein]-L-2-aminoadipate 6-kinase (EC 2.7.2.17); [amino-group carrier protein]-L-glutamate 6-kinase (EC 2.7.2.19). Genes: lysZ (C467_11405, M0F3E8)
  [amino-group carrier protein]-C-terminal-N-(1,4-dicarboxybutan-1-yl)-L-glutamine + ATP = [amino-group carrier protein]-C-terminal-N-(1-carboxy-5-phosphooxy-5-oxopentan-1-yl)-L-glutamine + ADP [RHEA:41944]
  [amino-group carrier protein]-C-terminal-gamma-(L-glutamyl)-L-glutamate + ATP = [amino-group carrier protein]-C-terminal-gamma-(5-phospho-L-glutamyl)-L-glutamate + ADP [RHEA:52632]
Step 3 of 5: [amino-group carrier protein]-6-phospho-L-2-aminoadipate reductase (EC 1.2.1.103); [amino-group carrier protein]-5-phospho-L-glutamate reductase (EC 1.2.1.106). Genes: argC (C467_11400, M0F3T4)
  [amino-group carrier protein]-C-terminal-N-(1-carboxy-5-oxopentan-1-yl)-L-glutamine + phosphate + NADP(+) = [amino-group carrier protein]-C-terminal-N-(1-carboxy-5-phosphooxy-5-oxopentan-1-yl)-L-glutamine + NADPH + H(+) [RHEA:41948]
  [amino-group carrier protein]-C-terminal-gamma-(L-glutamyl-5-semialdehyde)-L-glutamate + phosphate + NADP(+) = [amino-group carrier protein]-C-terminal-gamma-(5-phospho-L-glutamyl)-L-glutamate + NADPH + H(+) [RHEA:52668]
Step 4 of 5: [amino group carrier protein]-gamma-(L-lysyl)-L-glutamate aminotransferase (EC 2.6.1.118); [amino-group carrier protein]-gamma-(L-ornithyl)-L-glutamate aminotransferase (EC 2.6.1.124). Genes: lysJ (C467_11410, M0F5Q7)
  [amino-group carrier protein]-C-terminal-gamma-(L-lysyl)-L-glutamate + 2-oxoglutarate = [amino-group carrier protein]-C-terminal-N-(1-carboxy-5-oxopentan-1-yl)-L-glutamine + L-glutamate [RHEA:41952]
  [amino-group carrier protein]-C-terminal-gamma-(L-ornithyl)-L-glutamate + 2-oxoglutarate = [amino-group carrier protein]-C-terminal-gamma-(L-glutamyl-5-semialdehyde)-L-glutamate + L-glutamate [RHEA:52672]
Step 5 of 5: [amino group carrier protein]-lysine hydrolase (EC 3.5.1.130); [amino group carrier protein]-ornithine hydrolase (EC 3.5.1.132). Genes: lysK (C467_11415, M0F5H5)
  [amino-group carrier protein]-C-terminal-gamma-(L-lysyl)-L-glutamate + H2O = [amino-group carrier protein]-C-terminal-L-glutamate + L-lysine [RHEA:48684]
  [amino-group carrier protein]-C-terminal-gamma-(L-ornithyl)-L-glutamate + H2O = [amino-group carrier protein]-C-terminal-L-glutamate + L-ornithine [RHEA:52676]
